Ergosterol biosynthesis in Fusarium pseudoanthophilum

Class: Steroid metabolism. Proteins placed by automatic annotation (unreviewed entries).

Other members. Genes: FPANT_11199 (A0A8H5NTX5)
